Transport in Agrobacterium albertimagni AOL15
Subsystem of EMBL GEMs Agrobacterium albertimagni AOL15, a genome-scale metabolic model of Agrobacterium albertimagni AOL15. It holds 67 reactions and 86 genes.
The model file names no subsystems; reactions are grouped by the subsystem or pathway that their identifiers have in BiGG, VMH, KEGG or MetaCyc, so a group may be only a fragment of its pathway.

reaction | equation | compartment | EC | gene rule | PMID
2PGLYCt6: 2 Phosphoglycolate transport inout via proton symport | H+ [extracellular space] + 2-Phosphoglycolate [extracellular space] ⇌ 2-Phosphoglycolate [cytosol] + H+ [cytosol] | several | - | - | -
3AMPt6: 3  AMP transport inout via proton symport | 3'-AMP [extracellular space] + H+ [extracellular space] ⇌ H+ [cytosol] + 3'-AMP [cytosol] | several | - | - | -
3CMPt6: 3  CMP transport in via proton symport | 3'-cmp [extracellular space] + H+ [extracellular space] ⇌ H+ [cytosol] + 3'-cmp [cytosol] | several | - | - | -
3GMPt6: Guanosine 3  phsophate transport inout via proton symport | 3'-GMP [extracellular space] + H+ [extracellular space] ⇌ H+ [cytosol] + 3'-GMP [cytosol] | several | - | - | -
3UMPt6: 3  UMP transport in via proton symport | 3'-UMP [extracellular space] + H+ [extracellular space] ⇌ H+ [cytosol] + 3'-UMP [cytosol] | several | - | - | -
ABTt_1: L arabinitol transport via passive diffusion | L Arabinitol [extracellular space] ⇌ L Arabinitol [cytosol] | several | - | - | -
ALAabc: L-alanine transport via ABC system | ATP [cytosol] + H2O [cytosol] + L-Alanine [extracellular space] → ADP [cytosol] + L-Alanine [cytosol] + H+ [cytosol] + Phosphate [cytosol] | several | - | WP_006725710.1 and WP_006725836.1 and WP_006725837.1 and WP_006725839.1 and WP_006728267.1 | -
ARBabc: L-arabinose transport via ABC system | ATP [cytosol] + H2O [cytosol] + L-Arabinose [extracellular space] → ADP [cytosol] + L-Arabinose [cytosol] + H+ [cytosol] + Phosphate [cytosol] | several | 3.6.3.17 | WP_006728238.1 | -
CA2abc1: Calcium efflux  via ABC system | ATP [cytosol] + Calcium [cytosol] + H2O [cytosol] → ADP [cytosol] + H+ [cytosol] + Phosphate [cytosol] + Calcium [extracellular space] | several | 3.6.3, 3.6.3.8 | WP_006724361.1 | -
CAt4: Calcium transport inout via proton antiporter | Calcium [cytosol] + H+ [extracellular space] ⇌ H+ [cytosol] + Calcium [extracellular space] | several | - | WP_006725570.1 | -
CD2abc1: Cadmium transport out via ABC system | ATP [cytosol] + Cadmium [cytosol] + H2O [cytosol] → ADP [cytosol] + H+ [cytosol] + Phosphate [cytosol] + Cadmium [extracellular space] | several | 3.6.3.46 | WP_006724508.1 | -
CHOLSabc_1: Choline sulfate transport in via ABC system | ATP [cytosol] + H2O [cytosol] + Choline sulfate [extracellular space] → ADP [cytosol] + H+ [cytosol] + Phosphate [cytosol] + Choline sulfate [cytosol] | several | - | - | -
Cut1: Copper export via ATPase | ATP [cytosol] + Cu2+ [cytosol] + H2O [cytosol] → ADP [cytosol] + H+ [cytosol] + Phosphate [cytosol] + Cu2+ [extracellular space] | several | 3.6.3.4 | WP_006727256.1 | -
DALAt2r: D-alanine transport via proton symport | D-Alanine [extracellular space] + H+ [extracellular space] ⇌ D-Alanine [cytosol] + H+ [cytosol] | several | - | WP_006728245.1 | -
DEXTRINt2: Dextrin transport in via proton symport | H+ [extracellular space] + Dextrin [extracellular space] → H+ [cytosol] + Dextrin [cytosol] | several | - | - | -
DHAt: Dihydroxyacetone transport via facilitated diffusion | Dihydroxyacetone [extracellular space] ⇌ Dihydroxyacetone [cytosol] | several | - | - | -
DXYLUDtex: 1-deoxy-d-xyluose transport | 1-deoxy-D-xylulose [extracellular space] ⇌ 1-deoxy-D-xylulose [periplasm] | several | - | - | -
FE2abc: Iron (II) transport via ABC system | ATP [cytosol] + H2O [cytosol] + Fe2+ [extracellular space] → ADP [cytosol] + Fe2+ [cytosol] + H+ [cytosol] + Phosphate [cytosol] | several | - | WP_006724339.1 or (WP_006728809.1 and WP_083872979.1) or (WP_006724942.1 and WP_006725382.1 and WP_083872856.1) | -
FE3abc: Iron (III) transport via ABC system | ATP [cytosol] + H2O [cytosol] + Fe3+ [extracellular space] → ADP [cytosol] + Fe3+ [cytosol] + H+ [cytosol] + Phosphate [cytosol] | several | 3.6.3.30 | WP_006728809.1 and WP_083872979.1 | -
FRUpts: D-fructose transport via PEP:Pyr PTS | Phosphoenolpyruvate [cytosol] + D-Fructose [extracellular space] → D-Fructose 1-phosphate [cytosol] + Pyruvate [cytosol] | several | - | WP_006724971.1 | -
GALabc: D-galactose transport via ABC system | ATP [cytosol] + H2O [cytosol] + D-Galactose [extracellular space] → ADP [cytosol] + D-Galactose [cytosol] + H+ [cytosol] + Phosphate [cytosol] | several | 3.6.3.17 | WP_006724870.1 and WP_006724872.1 and WP_006728704.1 | -
GALCTNt2r: D-galactonate transport via proton symport, reversible | D-Galactonate [extracellular space] + H+ [extracellular space] ⇌ D-Galactonate [cytosol] + H+ [cytosol] | several | - | - | -
GALCTRt2: Galactarate transport in via proton symport | H+ [extracellular space] + D Galactarate [extracellular space] → H+ [cytosol] + D Galactarate [cytosol] | several | - | - | -
GLCabc: D-glucose transport via ABC system | ATP [cytosol] + H2O [cytosol] + D-Glucose [extracellular space] → ADP [cytosol] + D-Glucose [cytosol] + H+ [cytosol] + Phosphate [cytosol] | several | 3.6.3.17 | (WP_006724869.1 and WP_006725455.1 and WP_006728703.1) or (WP_006724870.1 and WP_006724872.1 and WP_006728704.1) | -
GLNabc: L-glutamine transport via ABC system | ATP [cytosol] + H2O [cytosol] + L-Glutamine [extracellular space] → ADP [cytosol] + L-Glutamine [cytosol] + H+ [cytosol] + Phosphate [cytosol] | several | 3.6.3.21 | WP_006724285.1 and WP_006724286.1 and WP_006725139.1 | -
GLUabc: L-glutamate transport via ABC system | ATP [cytosol] + H2O [cytosol] + L-Glutamate [extracellular space] → ADP [cytosol] + L-Glutamate [cytosol] + H+ [cytosol] + Phosphate [cytosol] | several | 3.6.3.21 | WP_006724285.1 and WP_006725139.1 | -
GLUCAN2abc: Glucan transport via ATP transporter | ATP [cytosol] + H2O [cytosol] + Beta-1,3/1,4-glucan (Barley, n=6, Glc beta1->3,4 Glc) [extracellular space] → ADP [cytosol] + H+ [cytosol] + Phosphate [cytosol] + Beta-1,3/1,4-glucan (Barley, n=6, Glc beta1->3,4 Glc) [cytosol] | several | - | - | -
GLUCANabc: Glucan transport via ATP transporter | ATP [cytosol] + H2O [cytosol] + Beta-1,3/1,4-glucan (Barley, n=4, Glc beta1->3,4 Glc) [extracellular space] → ADP [cytosol] + H+ [cytosol] + Phosphate [cytosol] + Beta-1,3/1,4-glucan (Barley, n=4, Glc beta1->3,4 Glc) [cytosol] | several | - | - | -
GLYabcpp: Glycine transport via ABC system | ATP [cytosol] + H2O [cytosol] + Glycine [periplasm] → ADP [cytosol] + Glycine [cytosol] + H+ [cytosol] + Phosphate [cytosol] | several | - | (WP_006728483.1 and WP_006728484.1 and WP_006728485.1 and WP_006728486.1) or (WP_006728267.1 and WP_006728268.1 and WP_006728269.1 and WP_006728270.1 and WP_040300851.1) | -
GLYBt2r: Glycine betaine transport via proton symport, reversible | Glycine betaine [extracellular space] + H+ [extracellular space] ⇌ Glycine betaine [cytosol] + H+ [cytosol] | several | - | WP_006726847.1 | -
GLYC3Pabc: Sn-Glycerol 3-phosphate transport via ABC system | ATP [cytosol] + H2O [cytosol] + Glycerol 3-phosphate [extracellular space] → ADP [cytosol] + Glycerol 3-phosphate [cytosol] + H+ [cytosol] + Phosphate [cytosol] | several | 3.6.3.20 | (WP_006724883.1 and WP_006725893.1 and WP_006727788.1 and WP_006728705.1) or (WP_006725007.1 and WP_006726480.1 and WP_006726481.1 and WP_006726482.1) | -
HDCAt2pp: Hexadecanoate transport via proton symport | H+ [periplasm] + Hexadecanoate (n-C16:0) [periplasm] → H+ [cytosol] + Hexadecanoate (n-C16:0) [cytosol] | several | - | WP_040299302.1 | -
ILEabc: L-isoleucine transport via ABC system | ATP [cytosol] + H2O [cytosol] + L-Isoleucine [extracellular space] → ADP [cytosol] + H+ [cytosol] + L-Isoleucine [cytosol] + Phosphate [cytosol] | several | - | WP_006725710.1 and WP_006725836.1 and WP_006725837.1 and WP_006725839.1 and WP_006728267.1 | -
INSTt2: Inositol transport in via proton symport | H+ [extracellular space] + Myo-Inositol [extracellular space] ⇌ H+ [cytosol] + Myo-Inositol [cytosol] | several | - | - | -
LCTSabc: Lactose transport via ABC system (import) | ATP [cytosol] + H2O [cytosol] + Lactose [extracellular space] → ADP [cytosol] + H+ [cytosol] + Lactose [cytosol] + Phosphate [cytosol] | several | - | WP_006727086.1 and WP_006727087.1 and WP_006727088.1 | -
LEUabc: L-leucine transport via ABC system | ATP [cytosol] + H2O [cytosol] + L-Leucine [extracellular space] → ADP [cytosol] + H+ [cytosol] + L-Leucine [cytosol] + Phosphate [cytosol] | several | - | WP_006725710.1 and WP_006725836.1 and WP_006725837.1 and WP_006725839.1 and WP_006728267.1 | -
LMN2abc: Laminoribiose transport via ABC-transporter | ATP [cytosol] + H2O [cytosol] + Laminaribiose [extracellular space] → ADP [cytosol] + H+ [cytosol] + Phosphate [cytosol] + Laminaribiose [cytosol] | several | - | WP_006724870.1 and WP_006724872.1 and WP_006728704.1 | -
LYSt3r: L lysine transport out via proton antiport reversible | L-Lysine [cytosol] + H+ [extracellular space] → H+ [cytosol] + L-Lysine [extracellular space] | several | - | WP_006724427.1 | -
MALTabc: Maltose transport via ABC system | ATP [cytosol] + H2O [cytosol] + Maltose [extracellular space] → ADP [cytosol] + H+ [cytosol] + Maltose [cytosol] + Phosphate [cytosol] | several | 3.6.3.19 | (WP_006724869.1 and WP_006725455.1 and WP_006728703.1) or (WP_006724870.1 and WP_006724872.1 and WP_006728704.1) | -
MALTHPabc | ATP [cytosol] + H2O [cytosol] + Maltoheptaose [extracellular space] → ADP [cytosol] + H+ [cytosol] + Maltoheptaose [cytosol] + Phosphate [cytosol] | several | - | WP_006724869.1 and WP_006725455.1 and WP_006728703.1 | -
MALtpp: Malate transport via diffusion (periplasm to cytosol) | H+ [periplasm] + L-Malate [periplasm] ⇌ H+ [cytosol] + L-Malate [cytosol] | several | - | - | -
MALTTRabc: Maltotriose transport via ABC system | ATP [cytosol] + H2O [cytosol] + Maltotriose [extracellular space] → ADP [cytosol] + H+ [cytosol] + Maltotriose [cytosol] + Phosphate [cytosol] | several | 3.6.3 | WP_006724870.1 and WP_006724872.1 and WP_006728704.1 | -
MANTTRabc: Mannotetraose transport via ABC transporter | ATP [cytosol] + H2O [cytosol] + Mannotetraose [extracellular space] → ADP [cytosol] + H+ [cytosol] + Phosphate [cytosol] + Mannotetraose [cytosol] | several | - | - | -
MELIBabc: Melibiose transport via ABC system (import) | ATP [cytosol] + H2O [cytosol] + Melibiose [extracellular space] → ADP [cytosol] + H+ [cytosol] + Melibiose [cytosol] + Phosphate [cytosol] | several | - | WP_006724870.1 and WP_006724872.1 and WP_006728704.1 | -
MGt5: Magnesium transport in/out via permease (no H+) | Magnesium [extracellular space] → Magnesium [cytosol] | several | - | WP_006726219.1 | -
NIabc: Nickel transport via ABC system | ATP [cytosol] + H2O [cytosol] + Nickel [extracellular space] → ADP [cytosol] + H+ [cytosol] + Nickel [cytosol] + Phosphate [cytosol] | several | 3.6.3.24 | - | -
PDIMAT: Pdima translocase | Phthiocerol dimycocerosate A (Mtb) [cytosol] → Phthiocerol dimycocerosate A (Mtb) [extracellular space] | several | - | - | -
PIabc: Phosphate transport via ABC system | ATP [cytosol] + H2O [cytosol] + Phosphate [extracellular space] → ADP [cytosol] + H+ [cytosol] + 2 Phosphate [cytosol] | several | 3.6.3.27 | WP_006727962.1 or (WP_006724604.1 and WP_006727962.1 and WP_006727963.1 and WP_006727965.1) | -
PIt7: Phosphate transport in/out via three Na+ symporter | 3 Sodium [extracellular space] + Phosphate [extracellular space] → 3 Sodium [cytosol] + Phosphate [cytosol] | several | - | WP_006727715.1 | -
PTRCabc: Putrescine transport via ABC system | ATP [cytosol] + H2O [cytosol] + Putrescine [extracellular space] → ADP [cytosol] + H+ [cytosol] + Phosphate [cytosol] + Putrescine [cytosol] | several | 3.6.3.31 | (WP_006726420.1 and WP_006726421.1 and WP_006726422.1 and WP_006726423.1) or (WP_006727012.1 and WP_006727013.1 and WP_006727014.1 and WP_006727015.1) | -
AGMPTRCtpp: Agmatine/putrescine antiporter (periplasm) | Putrescine [cytosol] + Agmatine [periplasm] ⇌ Agmatine [cytosol] + Putrescine [periplasm] | several | - | WP_006727739.1 | -
RIBabc: D-ribose transport via ABC system | ATP [cytosol] + H2O [cytosol] + D-Ribose [extracellular space] → ADP [cytosol] + H+ [cytosol] + Phosphate [cytosol] + D-Ribose [cytosol] | several | 3.6.3.17 | WP_006724869.1 and WP_006725455.1 and WP_006728703.1 | -
RMNabc: L-rhamnose transport (ATP-dependent) | ATP [cytosol] + H2O [cytosol] + L-Rhamnose [extracellular space] → ADP [cytosol] + H+ [cytosol] + Phosphate [cytosol] + L-Rhamnose [cytosol] | several | - | WP_006728216.1 and WP_006728217.1 and WP_006728218.1 and WP_006728220.1 and WP_040300831.1 | -
SERabcpp: L-serine transport via ABC system (periplasm) | ATP [cytosol] + H2O [cytosol] + L-Serine [periplasm] → ADP [cytosol] + H+ [cytosol] + Phosphate [cytosol] + L-Serine [cytosol] | several | - | WP_006728267.1 and WP_006728268.1 and WP_006728269.1 and WP_006728270.1 and WP_040300851.1 | -
SKMt2 | H+ [extracellular space] + Shikimate [extracellular space] ⇌ H+ [cytosol] + Shikimate [cytosol] | several | - | WP_006725333.1 | -
SO4t2: Sulfate transport in via proton symport | H+ [extracellular space] + Sulfate [extracellular space] → H+ [cytosol] + Sulfate [cytosol] | several | - | WP_006726110.1 or WP_006726476.1 | -
SPMDabc: Spermidine transport via ABC system | ATP [cytosol] + H2O [cytosol] + Spermidine [extracellular space] → ADP [cytosol] + H+ [cytosol] + Phosphate [cytosol] + Spermidine [cytosol] | several | 3.6.3.31 | WP_006727012.1 and WP_006727013.1 and WP_006727014.1 and WP_006727015.1 | -
St: Sulfur diffusion | Sulfur [extracellular space] ⇌ Sulfur [cytosol] | several | - | none (spontaneous) | -
SULabc: Sulfate transport via ABC system | ATP [cytosol] + H2O [cytosol] + Sulfate [extracellular space] → ADP [cytosol] + H+ [cytosol] + Phosphate [cytosol] + Sulfate [cytosol] | several | 3.6.3.25 | WP_006724559.1 and WP_006724560.1 and WP_006724561.1 and WP_006724562.1 | -
THMabc: Thiamine transport via ABC system | ATP [cytosol] + H2O [cytosol] + Thiamin [extracellular space] → ADP [cytosol] + H+ [cytosol] + Phosphate [cytosol] + Thiamin [cytosol] | several | - | WP_006724315.1 and WP_006724316.1 and WP_040299355.1 | -
TREabc: Trehalose  transport via ABC system | ATP [cytosol] + H2O [cytosol] + Trehalose [extracellular space] → ADP [cytosol] + H+ [cytosol] + Phosphate [cytosol] + Trehalose [cytosol] | several | - | WP_006724869.1 and WP_006725455.1 and WP_006728703.1 | -
TSULabc: Thiosulfate transport via ABC system | ATP [cytosol] + H2O [cytosol] + Thiosulfate [extracellular space] → ADP [cytosol] + H+ [cytosol] + Phosphate [cytosol] + Thiosulfate [cytosol] | several | 3.6.3.25 | (WP_006724559.1 and WP_006724560.1 and WP_006724561.1 and WP_006724562.1) or (WP_006724559.1 and WP_006724560.1 and WP_006724561.1 and WP_006727110.1) | -
VALabc: L-valine transport via ABC system | ATP [cytosol] + H2O [cytosol] + L-Valine [extracellular space] → ADP [cytosol] + H+ [cytosol] + Phosphate [cytosol] + L-Valine [cytosol] | several | - | WP_006725710.1 and WP_006725836.1 and WP_006725837.1 and WP_006725839.1 and WP_006728267.1 | -
XYL3abc: Xylotriose ABC transport | ATP [cytosol] + H2O [cytosol] + Xylotriose [extracellular space] → ADP [cytosol] + H+ [cytosol] + Phosphate [cytosol] + Xylotriose [cytosol] | several | - | - | -
XYLabc: D-xylose transport via ABC system | ATP [cytosol] + H2O [cytosol] + D-Xylose [extracellular space] → ADP [cytosol] + H+ [cytosol] + Phosphate [cytosol] + D-Xylose [cytosol] | several | - | (WP_006724246.1 and WP_006724247.1 and WP_006727194.1) or (WP_006724368.1 and WP_006725180.1 and WP_040299713.1) or (WP_006724869.1 and WP_006725455.1 and WP_006728703.1) or (WP_006728216.1 and WP_006728217.1 and WP_006728218.1 and WP_006728220.1 and WP_040300831.1) | -
XYLANabc: Oligo-xylan ABC transport | ATP [cytosol] + H2O [cytosol] + Xylan (4 backbone units, 1 glcur side chain) [extracellular space] → ADP [cytosol] + H+ [cytosol] + Phosphate [cytosol] + Xylan (4 backbone units, 1 glcur side chain) [cytosol] | several | - | WP_006728216.1 and WP_006728217.1 and WP_006728218.1 and WP_006728220.1 and WP_040300831.1 | -
XYLBabc: Xylobiose ABC transport | ATP [cytosol] + H2O [cytosol] + Xylobiose [extracellular space] → ADP [cytosol] + H+ [cytosol] + Phosphate [cytosol] + Xylobiose [cytosol] | several | - | - | -